Organism: Vibrio anguillarum. Proteins placed by automatic annotation (unreviewed entries).

Sub-pathway: isopentenyl diphosphate from 1-deoxy-D-xylulose 5-phosphate
Step 1 of 6: 1-deoxy-D-xylulose-5-phosphate reductoisomerase (EC 1.1.1.267). Genes: dxr (DYL72_03970, A0A191W5P2)
  2-C-methyl-D-erythritol 4-phosphate + NADP(+) = 1-deoxy-D-xylulose 5-phosphate + NADPH + H(+) [RHEA:13717]
Step 2 of 6: 2-C-methyl-D-erythritol 4-phosphate cytidylyltransferase (EC 2.7.7.60). Genes: ispD (DYL72_10115, A0A191W1G0)
  2-C-methyl-D-erythritol 4-phosphate + CTP + H(+) = 4-CDP-2-C-methyl-D-erythritol + diphosphate [RHEA:13429]
Step 3 of 6: 4-(cytidine 5'-diphospho)-2-C-methyl-D-erythritol kinase (EC 2.7.1.148). Genes: ispE (DYL72_03570, A0A1Y0NTI6)
  4-CDP-2-C-methyl-D-erythritol + ATP = 4-CDP-2-C-methyl-D-erythritol 2-phosphate + ADP + H(+) [RHEA:18437]
Step 4 of 6: 2-C-methyl-D-erythritol 2,4-cyclodiphosphate synthase (EC 4.6.1.12). Genes: ispF (DYL72_10120, A0A191W1E9)
  4-CDP-2-C-methyl-D-erythritol 2-phosphate = 2-C-methyl-D-erythritol 2,4-cyclic diphosphate + CMP [RHEA:23864]
Step 5 of 6: (E)-4-hydroxy-3-methylbut-2-enyl-diphosphate synthase (flavodoxin) (EC 1.17.7.3). Genes: ispG (DYL72_11315, A0A191W210)
  (2E)-4-hydroxy-3-methylbut-2-enyl diphosphate + oxidized [flavodoxin] + H2O + 2 H(+) = 2-C-methyl-D-erythritol 2,4-cyclic diphosphate + reduced [flavodoxin] [RHEA:43604]
Step 6 of 6: 4-hydroxy-3-methylbut-2-enyl diphosphate reductase (EC 1.17.7.4). Genes: ispH (DYL72_10975, A0A1Y0NY23)
  isopentenyl diphosphate + 2 oxidized [2Fe-2S]-[ferredoxin] + H2O = (2E)-4-hydroxy-3-methylbut-2-enyl diphosphate + 2 reduced [2Fe-2S]-[ferredoxin] + 2 H(+) [RHEA:24488]
  dimethylallyl diphosphate + 2 oxidized [2Fe-2S]-[ferredoxin] + H2O = (2E)-4-hydroxy-3-methylbut-2-enyl diphosphate + 2 reduced [2Fe-2S]-[ferredoxin] + 2 H(+) [RHEA:24825]

Pathway: isopentenyl diphosphate biosynthesis via DXP pathway (isoprenoid biosynthesis) in Vibrio anguillarum.
